A KEGG organism pathway
Organism: Nipponia nippon (crested ibis) (Eukaryotes > Animals > Birds > other Neoaves)
Derived from the reference map by orthology, which does not show that the pathway is active here.

Genes:
- DYNC1H1 (104014544): LOW QUALITY PROTEIN: cytoplasmic dynein 1 heavy chain 1 [K10413]
- DYNC2H1 (104023066): cytoplasmic dynein 2 heavy chain 1 [K10414]
- DYNC1I2 (104009997): cytoplasmic dynein 1 intermediate chain 2 isoform X1 [K10415]
- DYNC1I1 (104012811): cytoplasmic dynein 1 intermediate chain 1 isoform X1 [K10415]
- DYNC1LI2 (104013286): cytoplasmic dynein 1 light intermediate chain 2 [K10416]
- DYNC1LI1 (104013954): cytoplasmic dynein 1 light intermediate chain 1 [K10416]
- DYNC2LI1 (104019691): LOW QUALITY PROTEIN: cytoplasmic dynein 2 light intermediate chain 1 [K10417]
- 104011462: dynein light chain 1, cytoplasmic [K10418]
- DYNLL1 (104011500): dynein light chain 1, cytoplasmic-like [K10418]
- DYNLL2 (104016303): dynein light chain 2, cytoplasmic [K10418]
- DYNLRB2 (104014671): dynein light chain roadblock-type 2 [K10419]
- DYNLRB1 (104019973): dynein light chain roadblock-type 1 [K10419]
- DYNLT1 (104008872): dynein light chain Tctex-type 1 [K10420]
- DYNLT3 (104020082): dynein light chain Tctex-type 3 [K10420]
- DYNLT2 (104018308): tctex1 domain-containing protein 3 [K25419]
- DYNLT4 (104015420): tctex1 domain-containing protein 4 [K25420]
- DYNLT5 (104009326): tctex1 domain-containing protein 1 [K25421]
- DNAH1 (104008734): dynein heavy chain 1, axonemal [K10408]
- DNAH7 (104010169): dynein heavy chain 7, axonemal [K10408]
- DNAH9 (104011211): dynein heavy chain 9, axonemal [K10408]
- DNAH3 (104015046): dynein heavy chain 3, axonemal [K10408]
- 104018200: dynein heavy chain 5, axonemal-like [K10408]
- DNAH17 (104018615): dynein heavy chain 17, axonemal isoform X1 [K10408]
- DNAH5 (104018881): dynein heavy chain 5, axonemal [K10408]
- DNAH10 (104020951): dynein heavy chain 10, axonemal [K10408]
- DNAH8 (104021507): LOW QUALITY PROTEIN: dynein heavy chain 8, axonemal [K10408]
- DNAH12 (104022688): dynein heavy chain 12, axonemal [K10408]
- DNAI1 (104017551): dynein intermediate chain 1, axonemal [K10409]
- DNAI2 (104014346): dynein intermediate chain 2, axonemal [K11143]
- DNAI3 (104015572): WD repeat-containing protein 63 [K24722]
- DNAI4 (104009325): WD repeat-containing protein 78 [K24723]
- DNALI1 (104017910): axonemal dynein light intermediate polypeptide 1 [K10410]
- DNAL1 (104020334): dynein light chain 1, axonemal [K10411]
- DNAL4 (104021617): dynein light chain 4, axonemal [K10412]
- DCTN1 (104011629): dynactin subunit 1 [K04648]
- DCTN2 (104019185): dynactin subunit 2-like [K10424]
- 104013051: dynactin subunit 3-like [K10425]
- DCTN3 (104017607): dynactin subunit 3-like [K10425]
- DCTN4 (104014205): dynactin subunit 4 isoform X1 [K10426]
- DCTN5 (104015280): dynactin subunit 5 [K10427]
- DCTN6 (104016607): dynactin subunit 6 [K10428]
- ACTR1A (104022300): alpha-centractin [K16575]
- CAPZA1 (104010355): F-actin-capping protein subunit alpha-1 [K10364]
- CAPZA2 (104013587): F-actin-capping protein subunit alpha-2 [K10364]
- CAPZA3 (104017965): F-actin-capping protein subunit alpha-3 [K10364]
- CAPZB (104011178): F-actin-capping protein subunit beta isoform X1 [K10365]
- BICDL1 (104011509): bicaudal D-related protein 1 [K16756]
- HOOK3 (104017577): LOW QUALITY PROTEIN: protein Hook homolog 3 [K16536]
- 104010053: tubulin alpha-1 chain isoform X1 [K07374]
- 104010055: tubulin alpha-1B chain-like [K07374]
- 104010056: LOW QUALITY PROTEIN: tubulin alpha-5 chain-like [K07374]
- TUBAL3 (104010483): tubulin alpha chain-like 3 [K07374]
- 104010484: tubulin alpha-3 chain-like [K07374]
- 104011077: tubulin alpha-8 chain [K07374]
- 104015619: tubulin alpha-3 chain [K07374]
- TUBA1B (104017935): tubulin alpha-2/alpha-4 chain-like [K07374]
- TUBA8 (104020202): tubulin alpha-8 chain [K07374]
- TUBB1 (104009564): tubulin beta-1 chain isoform X1 [K07375]
- TUBB (104014478): tubulin beta-7 chain [K07375]
- TUBB6 (104017658): tubulin beta-6 chain [K07375]
- 104021837: tubulin beta-2 chain [K07375]
- 104021839: tubulin beta-2 chain-like [K07375]
- TUBB4B (104022259): tubulin beta-4B chain [K07375]
- TUBB3 (104023623): tubulin beta-3 chain [K07375]
- TUBG1 (104009933): tubulin gamma-1 chain [K10389]
- TUBD1 (104016552): LOW QUALITY PROTEIN: tubulin delta chain [K10390]
- TUBE1 (104011134): tubulin epsilon chain [K10391]
- KIF5C (104009792): kinesin heavy chain isoform 5C [K10396; EC 5.6.1.3]
- KIF5A (104020514): kinesin heavy chain isoform 5A [K10396; EC 5.6.1.3]
- KIF5B (104022280): kinesin-1 heavy chain [K10396; EC 5.6.1.3]
- KLC1 (104014524): kinesin light chain 1 isoform X1 [K10407]
- KLC4 (104018544): kinesin light chain 4 [K10407]
- KIF3A (104012015): kinesin-like protein KIF3A isoform X1 [K10394]
- KIF3B (104018313): kinesin-like protein KIF3B [K20196]
- KIFAP3 (104010395): kinesin-associated protein 3 isoform X1 [K25388]
- KIF3C (104014783): kinesin-like protein KIF3C [K20197]
- KIF17 (104011243): kinesin-like protein KIF17 [K20198]
- KIF1B (104008986): kinesin-like protein KIF1B [K10392]
- KIF1A (104010660): kinesin-like protein KIF1A isoform X1 [K10392]
- KIF13B (104014698): kinesin-like protein KIF13B [K17914]
- KIF13A (104021803): kinesin-like protein KIF13A [K17914]
- KIF14 (104020932): kinesin-like protein KIF14 [K17915]
- KIF16B (104022490): kinesin-like protein KIF16B [K17916]
- STARD9 (104020434): LOW QUALITY PROTEIN: stAR-related lipid transfer protein 9 [K16491]
- KIF4A (104012842): chromosome-associated kinesin KIF4A [K10395]
- KIF7 (104017243): kinesin-like protein KIF7 [K18806]
- KIF21A (104010793): kinesin-like protein KIF21A [K24185]
- KIF21B (104011094): LOW QUALITY PROTEIN: kinesin-like protein KIF21B [K24185]
- KIF27 (104011747): kinesin-like protein KIF27 [K24186]
- KIF11 (104012936): kinesin-like protein KIF11 [K10398]
- KIF20B (104013956): kinesin-like protein KIF20B [K10402]
- KIF20A (104018957): kinesin-like protein KIF20A [K10402]
- 104019788: kinesin-like protein KIF20A [K10402]
- KIF23 (104017195): kinesin-like protein KIF23 [K17387]
- CENPE (104021178): LOW QUALITY PROTEIN: centromere-associated protein E [K11498]
- KIF18A (104009423): kinesin-like protein KIF18A [K10401]
- KIF18B (104018907): kinesin-like protein KIF18B [K26156]
- KIF19 (104014345): kinesin-like protein KIF19 [K26157]
- 104015214: LOW QUALITY PROTEIN: kinesin-like protein KIF19 [K26157]
- KIF9 (104019240): kinesin-like protein KIF9 [K10397]
- KIF6 (104021525): kinesin-like protein KIF6 [K10397]
- KIF26B (104011467): kinesin-like protein KIF26B [K10404]
- KIF26A (104014554): kinesin-like protein KIF26A [K10404]
- KIF12 (104012788): kinesin-like protein KIF12 [K10399]
- KIF15 (104012160): LOW QUALITY PROTEIN: kinesin-like protein KIF15 [K10400]
- KIF2A (104011909): kinesin-like protein KIF2A isoform X1 [K10393]
- KIF2C (104015421): kinesin-like protein KIF2C [K10393]
- KIF24 (104017971): LOW QUALITY PROTEIN: kinesin-like protein KIF24 [K10393]
- 104020651: kinesin-like protein KIF2A [K10393]
- KIFC1 (104013083): LOW QUALITY PROTEIN: kinesin-like protein KIFC1 [K10405; EC 5.6.1.4]
- KIFC3 (104017409): kinesin-like protein KIFC3 [K10406]
- KIF25 (104018362): kinesin-like protein KIF25 [K18627]
- MYO1B (104014249): unconventional myosin-Ib isoform X1 [K10356]
- MYO1A (104015921): unconventional myosin-Ia [K10356]
- MYO1C (104015999): unconventional myosin-Ic [K10356]
- MYO1E (104016844): unconventional myosin-Ie [K10356]
- MYO1F (104018768): unconventional myosin-If [K10356]
- MYO1D (104018917): unconventional myosin-Id [K10356]
- MYO1H (104019146): unconventional myosin-Ih [K10356]
- MYO1G (104019243): unconventional myosin-Ig [K10356]
- MYO3B (104010025): myosin-IIIb [K08834; EC 2.7.11.1]
- MYO3A (104016225): myosin-IIIa [K08834; EC 2.7.11.1]
- 104009654: LOW QUALITY PROTEIN: unconventional myosin-Vb-like [K10357]
- MYO5B (104010857): unconventional myosin-Vb [K10357]
- MYO5A (104017149): LOW QUALITY PROTEIN: unconventional myosin-Va [K10357]
- MYO5C (104017270): unconventional myosin-Vc [K10357]
- MYO6 (104022030): LOW QUALITY PROTEIN: unconventional myosin-VI [K10358]
- MYO7A (104022733): unconventional myosin-VIIa [K10359]
- MYO7B (104008577): LOW QUALITY PROTEIN: unconventional myosin-VIIb [K21868]
- MYO9A (104016699): unconventional myosin-IXa [K10360]
- MYO9B (104018721): LOW QUALITY PROTEIN: unconventional myosin-IXb [K10360]
- 104010081: unconventional myosin-X-like [K12559]
- MYO10 (104018851): LOW QUALITY PROTEIN: unconventional myosin-X [K12559]
- MYO15A (104015241): unconventional myosin-XV [K10361]
- MYO15B (104022881): LOW QUALITY PROTEIN: unconventional myosin-XVB-like [K10361]
- MYO16 (104012555): unconventional myosin-XVI [K17481]
- MYO18A (104012768): LOW QUALITY PROTEIN: unconventional myosin-XVIIIa [K10362]
- MYO18B (104020448): unconventional myosin-XVIIIb [K10362]
- MYO19 (104016990): unconventional myosin-XIX [K25838]
- MYH15 (104014119): myosin-15 [K24220]
- MYH3 (104014559): myosin-3 [K24220]
- 104014744: myosin heavy chain, skeletal muscle, adult-like [K24220]
- 104018848: myosin-3-like [K24220]
- MYH7B (104019924): myosin-7B [K24220]
- MYH10 (104011027): myosin-10 isoform X1 [K10352]
- MYH11 (104015029): LOW QUALITY PROTEIN: myosin-11 [K10352]
- MYH9 (104021572): myosin-9 [K10352]
- MYL1 (104009892): myosin light chain 1/3, skeletal muscle isoform isoform X1 [K05738]
- MYL3 (104021723): myosin light chain 3 [K12749]
- MYL4 (104012258): myosin light chain 4 [K12750]
- MYL2 (104019401): myosin regulatory light chain 2, ventricular/cardiac muscle isoform [K10351]
- MYL7 (104022604): myosin regulatory light chain 2, atrial isoform [K12754]
- MYL9 (104019952): myosin regulatory light polypeptide 9 isoform X1 [K12755]
- MYL10 (104016106): myosin regulatory light chain 10 [K12756]
- 104015764: myosin regulatory light chain 2, smooth muscle minor isoform isoform X1 [K12757]
- 104017681: myosin regulatory light chain 2, smooth muscle minor isoform isoform X1 [K12757]
- ACTA1 (104017736): actin, alpha skeletal muscle [K10354]
- ACTA2 (104013129): actin, aortic smooth muscle isoform X1 [K12313]
- 104009401: actin, alpha skeletal muscle B-like isoform X1 [K12314]
- ACTC1 (104015900): actin, alpha cardiac muscle 1 isoform X1 [K12314]
- ACTG2 (104022980): LOW QUALITY PROTEIN: actin, gamma-enteric smooth muscle [K12315]
- ACTG1 (104014277): actin, cytoplasmic 2 isoform X1 [K05692]
- ACTB (104015100): actin, cytoplasmic 1 isoform X1 [K05692]
- 104016716: actin, cytoplasmic type 5 isoform X1 [K05692]
- TNNC1 (104008698): troponin C, slow skeletal and cardiac muscles isoform X1 [K05865]
- TNNI1 (104011081): troponin I, slow skeletal muscle [K10371]
- TNNC2 (104018338): troponin C, skeletal muscle [K12042]
- TNNI2 (104010371): troponin I, fast skeletal muscle [K12043]
- TNNT3 (104010779): troponin T, fast skeletal muscle [K12046]
- TNNI3 (104015333): LOW QUALITY PROTEIN: troponin I, cardiac muscle-like [K12044]
- TNNT2 (104011082): LOW QUALITY PROTEIN: troponin T, cardiac muscle [K12045]
- TPM2 (104009105): tropomyosin beta chain [K10374]
- 104015314: tropomyosin alpha-4 chain-like isoform X1 [K10374]
- TPM3 (104011981): tropomyosin alpha-3 chain isoform X1 [K09290]
- TPM4 (104018733): tropomyosin alpha-4 chain isoform X1 [K10375]

Name of this pathway: Motor proteins - Nipponia nippon (crested ibis)
KEGG pathway nni04814
Class: Cellular Processes > Cell motility
